Organism: Spirodela polyrhiza
Source: MapMan bin assignment (MapMan store resource 545)

Genes assigned to this bin (1):
- spipo16g0032600

MapMan bin: Cell division > DNA replication > maturation > DNA ligase (LIG1)
Identifier: 13.1.4.3
Parent bin: Cell division > DNA replication > maturation
